Oxylipin biosynthesis in Handroanthus impetiginosus

Class: Lipid metabolism. Proteins placed by automatic annotation (unreviewed entries).

Other members. Genes: CDL12_29152 (A0A2G9G0D5), CDL12_27469 (A0A2G9G3Y1), CDL12_19520 (A0A2G9GRK3), CDL12_17768 (A0A2G9GWK0), CDL12_17958 (A0A2G9GWR8), CDL12_01131 (A0A2G9I8N4)
